Carbohydrate metabolism > sucrose metabolism > degradation > invertase activities > acid beta-fructofuranosidase (VIN)
Ceratophyllum demersum, MapMan bin assignment (PLAZA 5.0)

Identifier: 3.1.4.1.2
Parent bin: Carbohydrate metabolism > sucrose metabolism > degradation > invertase activities

Genes assigned to this bin (1):
- CDE04G2376
